Lipoprotein biosynthesis (N-acyl transfer) in Sanguibacter antarcticus

Class: Protein modification. Proteins placed by automatic annotation (unreviewed entries).

Member: apolipoprotein N-acyltransferase (EC 2.3.1.269). Genes: lnt (ATL42_1009, A0A2A9E4P0)
  N-terminal S-1,2-diacyl-sn-glyceryl-L-cysteinyl-[lipoprotein] + a glycerophospholipid = N-acyl-S-1,2-diacyl-sn-glyceryl-L-cysteinyl-[lipoprotein] + a 2-acyl-sn-glycero-3-phospholipid + H(+) [RHEA:48228]
